Organism: Pseudoscardovia suis. Proteins placed by automatic annotation (unreviewed entries).

Other members. Genes: PSSU_0144 (A0A261F3V0), PSSU_0133 (A0A261F4I0)

Pathway: protein glycosylation (protein modification) in Pseudoscardovia suis.
